EMBL GEMs Janibacter terrae NBRC 107853, a genome-scale metabolic model of Janibacter terrae NBRC 107853: subsystems with one or two reactions
The model file names no subsystems; reactions are grouped by the subsystem or pathway that their identifiers have in BiGG, VMH, KEGG or MetaCyc, so a group may be only a fragment of its pathway.

- Coenzyme A + 3-Oxoadipyl-CoA => Acetyl-CoA + Succinyl-CoA in the cytosol. 3-oxoadipyl-CoA thiolase (EC 2.3.1.174), encoded by WP_068325653.1 or WP_068327343.1 or WP_068328625.1.
Subsystem: Benzoate degradation

- 4-Aminobutanal + H2O + Nicotinamide adenine dinucleotide phosphate => 4-Aminobutanoate + 2 H+ + Nicotinamide adenine dinucleotide phosphate - reduced in the cytosol. 4-Aminobutyraldehyde:NAD+ oxidoreductase (EC 1.2.1.3), encoded by WP_068328711.1.
Subsystem: Urea cycle and metabolism of amino groups

- N-Acetyl-D-glucosamine 6-phosphate <=> N-Acetyl-D-glucosamine 1-phosphate in the cytosol. Phosphoacetylglucosamine mutase (EC 5.4.2.3), encoded by WP_068325968.1.
Subsystem: Aminosugars metabolism

- DAMP + DATP <=> 2 DADP in the cytosol. Adenylate kinase (d form), encoded by WP_068326000.1.
- ATP + H+ + Sulfate => Adenosine 5'-phosphosulfate + Diphosphate in the cytosol. Sulfate adenylyltransferase (EC 2.7.7.4), encoded by WP_068325372.1 and WP_082807572.1.
Subsystem: Nucleotides

- Adenosine + GTP => AMP + GDP + H+ in the cytosol. Adenosine kinase, encoded by WP_068324780.1.
- Adenosine + DGTP => AMP + DGDP + H+ in the cytosol. Adenosine kinase, encoded by WP_068324780.1.
Subsystem: Purine synthesis

- 5-amino-1-(5-phospho-D-ribosyl)imidazole + H2O => 4-Amino-5-hydroxymethyl-2-methylpyrimidine + Glycolaldehyde + 0.5 O2 + Phosphate in the cytosol. 4 amino 5 hydroxymethyl 2 methylpyrimidine synthetase, encoded by WP_082807612.1.
- Dethiobiotin + 2 Sulfur => Biotin + H+ + Hydrogen sulfide in the cytosol. Biotin synthase (EC 2.8.1.6), encoded by WP_068327279.1.
Subsystem: Coenzymes and prosthetic groups

- 5-amino-1-(5-phospho-D-ribosyl)imidazole + CO2 <=> 5-amino-1-(5-phospho-D-ribosyl)imidazole-4-carboxylate + H+ in the cytosol. Phosphoribosylaminoimidazole carboxylase (EC 4.1.1.21), encoded by (WP_068322060.1 and WP_068322065.1) or (WP_068322060.1 and WP_068322140.1).
Subsystem: IMP Biosynthesis

- Allantoin [extracellular space] + H+ [extracellular space] <=> Allantoin [cytosol] + H+ [cytosol]. Allantoin transport in via proton symport, encoded by WP_068322962.1.
- ATP + IDP => ADP + ITP in the cytosol. Nucleoside diphosphate kinase  ATPIDP (EC 2.7.4.6), encoded by WP_068323432.1.
Subsystem: Purine metabolism

- 2-Demethylmenaquinone 8 + S-Adenosyl-L-methionine + H+ => S-Adenosyl-L-homocysteine + Menaquinol 8 in the cytosol. S-adenosylmethione:2-demthylmenaquinone methyltransferase (menaquinone 8), encoded by WP_068326320.1.
Subsystem: Ubiquinone Biosynthesis

- Betaine aldehyde + H2O + Nicotinamide adenine dinucleotide => Glycine betaine + 2 H+ + Nicotinamide adenine dinucleotide - reduced in the cytosol. Betaine-aldehyde dehydrogenase (EC 1.2.1.8), encoded by WP_068327575.1.
- Glycine + H+ + Lipoylprotein => CO2 + S Aminomethyldihydrolipoylprotein in the cytosol. Glycine-cleavage complex (EC 1.4.4.2), encoded by WP_068324312.1.
Subsystem: Glycine, serine and threonine metabolism

- Nicotinamide adenine dinucleotide + R R 2 3 Butanediol <=> H+ + Nicotinamide adenine dinucleotide - reduced + R Acetoin in the cytosol. R R  butanediol dehydrogenase (EC 1.1.1.4), encoded by WP_068321858.1.
- CO2 + H2O <=> H+ + Bicarbonate in the cytosol. HCO3 equilibration reaction (EC 4.2.1.1), spontaneous (no gene).
Subsystem: Butanoate metabolism

- Choline + Nicotinamide adenine dinucleotide => Betaine aldehyde + H+ + Nicotinamide adenine dinucleotide - reduced in the cytosol. Choline dehydrogenase (EC 1.1.1.1), no gene assigned.
Subsystem: Other Amino Acid Metabolism

- 2-Dehydro-3-deoxy-D-gluconate [extracellular space] + H+ [extracellular space] <=> 2-Dehydro-3-deoxy-D-gluconate [cytosol] + H+ [cytosol]. 2-dehydro-3-deoxy-D-gluconate transport via proton symport, reversible, encoded by WP_082807411.1.
Subsystem: Secondary transporters

- Dihydroneopterin => Glycolaldehyde + 2 Amino 4 hydroxy 6 hydroxymethyl 7 8 dihydropteridine in the cytosol. Dihydroneopterin aldolase, encoded by WP_068321232.1.
- Chorismate + Ammonium => 4-amino-4-deoxychorismate + H2O in the cytosol. PABB (EC 2.6.1.85), encoded by WP_068324517.1.
Subsystem: Folate biosynthesis

- GTP + 3 H2O => Formate + 2 H+ + Diphosphate + 2 5 Diamino 6 hydroxy 4 5 phosphoribosylamino pyrimidine in the cytosol. GTP cyclohydrolase II, encoded by WP_068321818.1 or WP_068321876.1.
- H+ + H2O + 2 5 Diamino 6 hydroxy 4 5 phosphoribosylamino pyrimidine => 5-Amino-6-(5'-phosphoribosylamino)uracil + Ammonium in the cytosol. Diaminohydroxyphosphoribosylaminopyrimidine deaminase, encoded by WP_082807415.1.
Subsystem: Riboflavin metabolism

- H+ + Nicotinamide adenine dinucleotide - reduced + 6,7-Dihydrobiopterin => Nicotinamide adenine dinucleotide + Tetrahydrobiopterin in the cytosol. 6,7-dihydropteridine reductase (EC 1.5.1.34), no gene assigned.
Subsystem: Tetrahydrobiopterin

- 3 H+ + Malonyl-[acyl-carrier protein] + 2 Nicotinamide adenine dinucleotide phosphate - reduced + Octadecanoyl-ACP (n-C18:0ACP) => Acyl carrier protein + CO2 + H2O + 2 Nicotinamide adenine dinucleotide phosphate + Eicosanoyl-ACP (n-C20:0) in the cytosol. Fatty acid biosynthesis (n-C20:0), no gene assigned.
Subsystem: Fatty acid synthesis

- Nicotinamide adenine dinucleotide phosphate + Reduced ferredoxin <=> H+ + Nicotinamide adenine dinucleotide phosphate - reduced + Oxidized ferredoxin in the cytosol. FRDO (EC 1.18.1.2), encoded by WP_068326251.1 and WP_082807621.1.
Subsystem: Respiratory chain

- 5,6,7,8-Tetrahydrofolate + S Aminomethyldihydrolipoylprotein => 5,10-Methylenetetrahydrofolate + Ammonium + Dihydrolipolprotein in the cytosol. Glycine cleavage complex (EC 2.1.2.10), encoded by WP_068324800.1.
Subsystem: One carbon pool by folate

- H2O + Tryptophanyl-beta-D-glucuronide => D-Glucuronate + H+ + L-Tryptophan in the cytosol. Beta-glucuronidase (tryptophanyl), no gene assigned.
- L-Tryptophan + UDP-D-glucuronate <=> UDP + Tryptophanyl-beta-D-glucuronide in the cytosol. Glucuronosyltransferase (tryptophanyl), no gene assigned.
Subsystem: Galactose metabolism

- D-Glyceraldehyde + H2O + Nicotinamide adenine dinucleotide => (R)-Glycerate + 2 H+ + Nicotinamide adenine dinucleotide - reduced in the cytosol. D-Glyceraldehyde dehydrogenase (EC 1.2.1.3), encoded by WP_068327575.1 or WP_068328711.1.
Subsystem: Glycerolipid metabolism

- 2 Reduced glutathione + Hydrogen peroxide => Oxidized glutathione + 2 H2O in the cytosol. Glutathione peridoxase (EC 1.11.1.9), encoded by WP_068327862.1.
Subsystem: Glutathione metabolism

- Hydroxymethylglutaryl CoA => Acetoacetate + Acetyl-CoA in the cytosol. Hydroxymethylglutaryl-CoA lyase (EC 4.1.3.4), encoded by WP_068329140.1.
Subsystem: Terpenoid backbone biosynthesis

- Potassium [cytosol] + H+ [extracellular space] => H+ [cytosol] + Potassium [extracellular space]. Potassium transport out via proton antiport, encoded by WP_068326620.1 or WP_068326623.1 or WP_068326626.1 or WP_068326635.1.
- Nitrite [cytosol] => Nitrite [extracellular space]. Nitrite transport, extracellular, encoded by WP_068322340.1.
Subsystem: Channel-type facilitator

- H2O + Maltose => 2 D-Glucose in the cytosol. Alpha glucosidase (EC 3.2.1.20), encoded by WP_082807426.1.
Subsystem: Starch and sucrose metabolism

- GTP + H+ + D-Mannose 1-phosphate => GDP-D-mannose + Diphosphate in the cytosol. Mannose 1 phosphate guanylyltransferase (EC 2.7.7.13), encoded by WP_082807466.1.
Subsystem: Fructose and mannose metabolism

- H+ + Nicotinamide adenine dinucleotide phosphate - reduced + 0.5 O2 => H2O + Nicotinamide adenine dinucleotide phosphate in the cytosol. Mehler reaction (EC 1.6.3.2), encoded by WP_068327622.1.
Subsystem: Photosynthesis

- D-Glucose 6-phosphate => 1D-myo-Inositol 1-phosphate in the cytosol. Myo Inositol 1 phosphate synthase (EC 5.5.1.4), encoded by WP_068327736.1.
Subsystem: Inositol phosphate metabolism

- Coenzyme A + Nicotinamide adenine dinucleotide + Propanal <=> H+ + Nicotinamide adenine dinucleotide - reduced + Propanoyl-CoA in the cytosol. Methylmalonate-semialdehyde dehydrogenase (propanol) (EC 1.2.1.87), encoded by WP_068327821.1.
Subsystem: 1 2 Propanediol Catabolism

- Coenzyme A + Malonate semialdehyde + Nicotinamide adenine dinucleotide => Acetyl-CoA + CO2 + Nicotinamide adenine dinucleotide - reduced in the cytosol. Methylmalonate-semialdehyde dehydrogenase (malonic semialdehyde) (EC 1.2.1.27), encoded by WP_068327821.1.
Subsystem: Inositol Metabolism

- H+ + 5,10-Methylenetetrahydrofolate + 2 Nicotinamide adenine dinucleotide - reduced + Ferredoxin (oxidized form 4:2) <=> 5-Methyltetrahydrofolate + 2 Nicotinamide adenine dinucleotide + Ferredoxin (reduced form 4:2) in the cytosol. 5,10-methylenetetrahydrofolate reductase (Ferredoxin) Electron bifurcating, no gene assigned.
Subsystem: Wood Ljungadhl Pathway

- H+ + Nicotinamide adenine dinucleotide - reduced + Menaquinone 7 => Nicotinamide adenine dinucleotide + Menaquinol 7 in the cytosol. NADH dehydrogenase  Menaquinone 7  no proton, encoded by WP_082807729.1.
- 2 H+ [cytosol] + Nitrate [cytosol] + Menaquinol 7 [cytosol] => H2O [cytosol] + Nitrite [cytosol] + 2 H+ [extracellular space] + Menaquinone 7 [cytosol]. Nitrate reductase, encoded by WP_068322334.1 and WP_068322337.1.
Subsystem: Membrane bioenergetics

- 3 H+ [cytosol] + Nicotinamide adenine dinucleotide - reduced [cytosol] + Ubiquinone [cytosol] => Nicotinamide adenine dinucleotide [cytosol] + 2 H+ [extracellular space] + Ubiquinol [cytosol]. NADH dehydrogenase, encoded by WP_068321348.1.
Subsystem: Energy Metabolism

- ATP + Deamino-NAD+ + L-Glutamine + H2O => AMP + L-Glutamate + H+ + Nicotinamide adenine dinucleotide + Diphosphate in the cytosol. Nicotinate-mononucleotide adenylyltransferase (EC 6.3.5.1), encoded by WP_068328376.1.
- H2O + NMN => Phosphate + N Ribosylnicotinamide C11H15N2O5 in the cytosol. Nicotinamide ribonucleotide phosphohydrolase (EC 3.1.3.5), no gene assigned.
Subsystem: NAD Metabolism

- H+ + Nicotinate + 5-Phospho-alpha-D-ribose 1-diphosphate => Nicotinate D-ribonucleotide + Diphosphate in the cytosol. NAPRTase (EC 2.4.2.11), encoded by WP_068322343.1.
Subsystem: Nicotinate and nicotinamide metabolism

- H+ + Ammonia <=> Ammonium in the cytosol. Ammomnium proton dissociation, spontaneous (no gene).
Subsystem: Other

- Nicotinamide adenine dinucleotide - reduced + 2 Nitric oxide + 2 O2 => H+ + Nicotinamide adenine dinucleotide + 2 Nitrate in the cytosol. Nitric oxide dioxygenase (EC 1.14.12.17), encoded by WP_068327508.1.
- Nicotinamide adenine dinucleotide phosphate - reduced + 2 Nitric oxide + 2 O2 => H+ + Nicotinamide adenine dinucleotide phosphate + 2 Nitrate in the cytosol. Nitric oxide dioxygenase (EC 1.14.12.17), encoded by WP_068327508.1.
Subsystem: Nitrogen metabolism

- ATP + H2O => ADP + H+ + Phosphate in the cytosol. Nucleoside-triphosphatase (ATP) (EC 3.6.4.9), encoded by WP_068324089.1 or WP_068327426.1 or WP_068328556.1.
- ATP + H2O => ADP + H+ + Phosphate in the cytosol. ATP maintenance requirement (EC 3.6.1.15, 3.6.1.3, 3.6.1.5), spontaneous (no gene).
Subsystem: Biomass and maintenance functions

- ATP [cytosol] + H2O [cytosol] + Ornithine [extracellular space] => ADP [cytosol] + H+ [cytosol] + Ornithine [cytosol] + Phosphate [cytosol]. Ornithine transport via ABC system (EC 3.6.3.21), encoded by WP_068326696.1 and WP_068326702.1 and WP_068329143.1.
Subsystem: ORN transport

- H+ + Pyruvate + Lipoamide => CO2 + S-Acetyldihydrolipoamide in the cytosol. Pyruvate dehydrogenase (lipoamide) (EC 1.2.4.1), encoded by WP_068322810.1 or (WP_068328906.1 and WP_068329412.1).
- Coenzyme A + S-Acetyldihydrolipoamide <=> Acetyl-CoA + Dihydrolipoamide in the cytosol. Pyruvate dehydrogenase (dihydrolipoamide) reversible (EC 2.3.1.12), no gene assigned.
Subsystem: Gluconeogenesis

- O2 + L-Phenylalanine + Tetrahydrobiopterin => H2O + L-Tyrosine + 6,7-Dihydrobiopterin in the cytosol. L-Phenylalanine,tetrahydrobiopterin:oxygen oxidoreductase (4-hydroxylating) Phenylalanine, tyrosine and tryptophan biosynthesis EC:1.14.16.1, encoded by WP_068321086.1.
Subsystem: Homogentisate Pathway

- ATP + Diphosphate => ADP + Inorganic triphosphate in the cytosol. Polyphosphate kinase, encoded by WP_068324573.1 or WP_068326954.1.
- ATP + Phosphate => ADP + Diphosphate in the cytosol. Polyphosphate kinase, encoded by WP_068324573.1.
Subsystem: Respiration

- D-4'-Phosphopantothenate + ATP + L-Cysteine => N-((R)-4-Phosphopantothenoyl)-L-cysteine + AMP + H+ + Diphosphate in the cytosol. 4'-Phosphopantothenate:L-cysteine ligase (EC 6.3.2.5), encoded by WP_068323610.1.
Subsystem: CoA Biosynthesis

- O2 + Pyridoxine => Hydrogen peroxide + Pyridoxal in the cytosol. Pyridoxine oxidase (EC 1.4.3.5), encoded by WP_068329134.1.
Subsystem: Vitamin B6 metabolism

- Phosphoenolpyruvate [cytosol] + D-Sorbitol [extracellular space] => Pyruvate [cytosol] + D-Sorbitol 6-phosphate [cytosol]. D-sorbitol transport via PEP:Pyr PTS, no gene assigned.
Subsystem: PEP-dependent transporter

- Isochorismate + Succinic semialdehyde => 2-Succinyl-6-hydroxy-2,4-cyclohexadiene-1-carboxylate + Pyruvate in the cytosol. SHCHCS, encoded by WP_082807625.1.
- Fe2+ + Sirohydrochlorin 2 => 2 H+ + Siroheme in the cytosol. SHCHF2, encoded by WP_068325110.1.
Subsystem: Cofactor Metabolism

- Pyruvate + L-Serine <=> L-Alanine + Hydroxypyruvate in the cytosol. Serine-pyruvate aminotransferase (EC 2.6.1.51), no gene assigned.
Subsystem: Alanine, aspartate and glutamate metabolism

- H+ + Nicotinamide adenine dinucleotide phosphate - reduced + Succinyl-CoA <=> Coenzyme A + Nicotinamide adenine dinucleotide phosphate + Succinic semialdehyde in the cytosol. Succinyl-coA reductase (NADPH) (EC 1.2.1.76), encoded by WP_068325128.1.
Subsystem: Oxidoreduction of electron transfer metabolites

- Hydrogen peroxide + Reduced thioredoxin => 2 H2O + Oxidized thioredoxin in the cytosol. Hydrogen peroxide reductase (thioredoxin) (EC 1.11.1.16), encoded by WP_068322290.1 and WP_068322382.1.
Subsystem: Cofactor and Prosthetic Group Metabolism

- ATP [cytosol] + H2O [cytosol] + L-Threonine [extracellular space] => ADP [cytosol] + H+ [cytosol] + Phosphate [cytosol] + L-Threonine [cytosol]. L-threonine transport via ABC system, encoded by WP_068323767.1 and WP_068323770.1 and WP_068323774.1 and WP_068324625.1 and WP_068325674.1.
Subsystem: ATP-driven transport

- H2O + Thiamin => 4-Amino-5-hydroxymethyl-2-methylpyrimidine + 4-Methyl-5-(2-hydroxyethyl)-thiazole + H+ in the cytosol. Thiaminase (EC 3.5.99.2), no gene assigned.
Subsystem: Thiamine metabolism

- 2-Oxoglutarate + L-Tryptophan <=> L-Glutamate + Indolepyruvate in the cytosol. Tryptophan transaminase (EC 2.6.1.27), encoded by WP_068325836.1.
Subsystem: Tryptophan metabolism